UDP-alpha-D-xylose biosynthesis in Nothoprocta ornata

Class: Nucleotide-sugar biosynthesis. Proteins placed by automatic annotation (unreviewed entries).

Sub-pathway: UDP-alpha-D-xylose from UDP-alpha-D-glucuronate
Step 1 of 1: UDP-glucuronate decarboxylase (EC 4.1.1.35). Genes: Uxs1 (NOTORN_R02758, A0A7K7AZR2)
  UDP-alpha-D-glucuronate + H(+) = UDP-alpha-D-xylose + CO2 [RHEA:23916]
